Organism: Anaerococcus prevotii ACS-065-V-Col13. Proteins placed by automatic annotation (unreviewed entries).

Sub-pathway: CoA from (R)-pantothenate
Step 1 of 5: pantothenate kinase (EC 2.7.1.33). Genes: coaX (HMPREF9290_1566, F0GUZ0), coaX (HMPREF9290_0642, F0GWZ2)
  (R)-pantothenate + ATP = (R)-4'-phosphopantothenate + ADP + H(+) [RHEA:16373]
Step 3 of 5: phosphopantothenoylcysteine decarboxylase (EC 4.1.1.36); phosphopantothenate--cysteine ligase (CTP) (EC 6.3.2.5). Genes: coaBC (HMPREF9290_1373, F0GUF2)
  N-[(R)-4-phosphopantothenoyl]-L-cysteine + H(+) = (R)-4'-phosphopantetheine + CO2 [RHEA:16793]
  (R)-4'-phosphopantothenate + L-cysteine + CTP = N-[(R)-4-phosphopantothenoyl]-L-cysteine + CMP + diphosphate + H(+) [RHEA:19397]
Step 4 of 5: pantetheine-phosphate adenylyltransferase (EC 2.7.7.3). Genes: coaD (HMPREF9290_1436, F0GUL4)
  (R)-4'-phosphopantetheine + ATP + H(+) = 3'-dephospho-CoA + diphosphate [RHEA:19801]
Step 5 of 5: dephospho-CoA kinase (EC 2.7.1.24). Genes: coaE (HMPREF9290_1112, F0GVQ4)
  3'-dephospho-CoA + ATP = ADP + CoA + H(+) [RHEA:18245]

Pathway: coenzyme A biosynthesis (cofactor biosynthesis) in Anaerococcus prevotii ACS-065-V-Col13.
